7,8-dihydroneopterin triphosphate biosynthesis in Colletotrichum fioriniae PJ7

Class: Cofactor biosynthesis. Proteins placed by automatic annotation (unreviewed entries).

Other members. Genes: CFIO01_05237 (A0A010RWG3)
